A KEGG organism pathway
Organism: Rhipicephalus microplus (southern cattle tick) (Eukaryotes > Animals > other Arthropods > Chelicerates)
Derived from the reference map by orthology, which does not show that the pathway is active here.

## Genes
  119162165: collagen alpha-1(XI) chain-like [K19721]
  119164912: collagen alpha-1(IX) chain-like [K08131]
  119172059: toll-like receptor 3 [K04660]
  Tsp (119165404): LOW QUALITY PROTEIN: cartilage oligomeric matrix protein-like [K04659]
  119165472: LOW QUALITY PROTEIN: fibrillin-2-like [K23342]
  Col4a1 (119161436): collagen alpha-2(IV) chain-like [K06237]
  119161438: collagen alpha-2(IV) chain-like [K06237]
  119175044: fibulin-1-like isoform X1 [K17307]
  119170664: syndecan-like [K16336]
  119164607: agrin-like [K06254]
  wb (119164956): LOW QUALITY PROTEIN: laminin subunit alpha-1-like [K05637]
  119165020: integrin alpha-4-like [K06483]
  119188173: integrin alpha-9-like [K06585]
  mys (119178270): integrin beta-PS-like [K05719]
  rhea (119172485): talin-2-like isoform X1 [K06271]
  Vinc (119180660): vinculin-like isoform X1 [K05700]
  119180016: actin, clone 403 [K05692]
  119159731: actin-5C-like [K05692]
  119174162: LOW QUALITY PROTEIN: dystroglycan-like [K06265]
  Scgalpha (119175930): epsilon-sarcoglycan-like isoform X1 [K27061]
  Scgbeta (119163109): beta-sarcoglycan-like [K12566]
  119159483: LOW QUALITY PROTEIN: zeta-sarcoglycan-like [K12563]
  119160154: zeta-sarcoglycan-like [K12563]
  119167719: uncharacterized protein LOC119167719 [K22194]
  119168731: uncharacterized protein LOC119168731 [K22194]
  Syn1 (119177353): beta-1-syntrophin-like [K24064]
  Atpalpha (119172146): sodium/potassium-transporting ATPase subunit alpha-like isoform X1 [K01539; EC 7.2.2.13]
  119179924: uncharacterized protein LOC119179924 [K01540]
  119170278: sodium/potassium-transporting ATPase subunit beta-like [K01540]
  nrv3 (119188229): sodium/potassium-transporting ATPase subunit beta-like [K01540]
  alpha-Spec (119161590): spectrin alpha chain-like isoform X1 [K06114]
  beta-Spec (119166850): LOW QUALITY PROTEIN: spectrin beta chain-like [K06115]
  kst (119166958): LOW QUALITY PROTEIN: spectrin alpha chain, non-erythrocytic 1-like [K06115]
  Mlp60A (119169195): muscle LIM protein 1-like [K09377]
  zip (119180418): myosin heavy chain, non-muscle-like isoform X1 [K10352]
  119175816: myosin regulatory light chain 12B-like [K12755]
  119175817: myosin regulatory light polypeptide 9-like [K12755]
  up (119170374): LOW QUALITY PROTEIN: troponin T, skeletal muscle-like [K12046]
  119176676: LOW QUALITY PROTEIN: titin-like [K12567; EC 2.7.11.1]
  cpa (119163569): F-actin-capping protein subunit alpha-like [K10364]
  cpb (119175493): F-actin-capping protein subunit beta-like [K10365]
  Zasp52 (119161278): PDZ and LIM domain protein Zasp-like isoform X1 [K19867]
  119172272: tropomodulin-like isoform X1 [K10370]
  119163284: uncharacterized protein LOC119163284 isoform X1 [K10370]
  119164680: uncharacterized protein LOC119164680 [K10370]
  119171844: ankyrin repeat domain-containing protein 1-like [K21433]
  119169249: LOW QUALITY PROTEIN: inverted formin-2-like [K23958]
  DAAM (119164185): LOW QUALITY PROTEIN: disheveled-associated activator of morphogenesis 1-like [K04512]
  dia (119170413): LOW QUALITY PROTEIN: protein diaphanous-like [K05745]
  capu (119166969): protein cappuccino-like [K02184]
  Eno (119176324): LOW QUALITY PROTEIN: enolase-like [K01689; EC 4.2.1.11]
  119176963: LOW QUALITY PROTEIN: uncharacterized protein LOC119176963 [K09255]
  AMPdeam (119171937): AMP deaminase 2-like isoform X1 [K01490; EC 3.5.4.6]
  119167224: delta(14)-sterol reductase LBR-like [K19532; EC 1.3.1.70]
  119187105: lamin Dm0-like [K07611]

This pathway is Cytoskeleton in muscle cells - Rhipicephalus microplus (southern cattle tick).
KEGG pathway rmp04820
Class: Cellular Processes > Cell motility
